Organism: Clostridium butyricum E4 str. BoNT E BL5262. Proteins placed by automatic annotation (unreviewed entries).

Sub-pathway: dUMP from dCTP
Step 1 of 1: dCTP deaminase (dUMP-forming) (EC 3.5.4.30). Genes: dcd (CLP_0134, C4ILV6)
  dCTP + 2 H2O = dUMP + NH4(+) + diphosphate [RHEA:19205]

Sub-pathway: dUMP from dCTP (dUTP route)
Step 2 of 2: dUTP diphosphatase (EC 3.6.1.23). Genes: dut (CLP_3531, C4IDV1)
  dUTP + H2O = dUMP + diphosphate + H(+) [RHEA:10248]

Pathway: dUMP biosynthesis (pyrimidine metabolism) in Clostridium butyricum E4 str. BoNT E BL5262.
